Arachidonic acid metabolism - Aedes albopictus (Asian tiger mosquito)
KEGG pathway aalb00590
Organism: Aedes albopictus (Asian tiger mosquito) (Eukaryotes > Animals > Insects > Diptera)
Derived from the reference map by orthology, which does not show that the pathway is active here.
Class: Metabolism > Lipid metabolism

Reactions
  Phosphatidylcholine <=> Arachidonate. Phosphatidylcholine + H2O <=> 1-Acyl-sn-glycero-3-phosphocholine + Arachidonate (R01317, EC 3.1.1.4). Catalysed by secretory phospholipase A2: 109397779, 109401218, 109401550, 109402893, 109419481, 109427515, 109429098, 109623381, GXIVsPLA2 (115253686), 115257750, 115257751, 115264855, 115269384; calcium-independent phospholipase A2: 109407924, iPLA2-VIA (109413865).
  Prostaglandin F2alpha => 15-Keto-prostaglandin F2alpha. Prostaglandin F2alpha + NAD+ <=> 15-Keto-prostaglandin F2alpha + NADH + H+ (R02683, EC 1.1.1.141). Catalysed by 15-hydroxyprostaglandin dehydrogenase (NAD): 109412548, 109412556, 109420753, 109420754, 109420818, 115253998, 115257986, 115257992.
  Prostaglandin H2 <=> Prostaglandin E2 (R02265, EC 5.3.99.3). Catalysed by microsomal prostaglandin-E synthase 2: Su(P) (109423870); cytosolic prostaglandin-E synthase: p23 (109411962).
  Prostaglandin E2 => (5Z,13E)-11alpha-Hydroxy-9,15-dioxoprost-5,13-dienoate. Prostaglandin E2 + NAD+ <=> (5Z,13E)-11alpha-Hydroxy-9,15-dioxoprost-5,13-dienoate + NADH + H+ (R02580, EC 1.1.1.141). Catalysed by 15-hydroxyprostaglandin dehydrogenase (NAD): 109412548, 109412556, 109420753, 109420754, 109420818, 115253998, 115257986, 115257992.
  (5Z,13E)-11alpha-Hydroxy-9,15-dioxoprost-5,13-dienoate => (5Z)-11alpha-Hydroxy-9,15-dioxoprostanoate. (5Z)-11alpha-Hydroxy-9,15-dioxoprostanoate + NAD+ <=> (5Z,13E)-11alpha-Hydroxy-9,15-dioxoprost-5,13-dienoate + NADH + H+ (R04556, EC 1.3.1.48). Catalysed by prostaglandin reductase 1: 109405108, 109421838, 109421839, 109422149, 109428339, 109428440, 115260627, 115260646.
  (5Z,13E)-11alpha-Hydroxy-9,15-dioxoprost-5,13-dienoate => (5Z)-11alpha-Hydroxy-9,15-dioxoprostanoate. (5Z)-11alpha-Hydroxy-9,15-dioxoprostanoate + NADP+ <=> (5Z,13E)-11alpha-Hydroxy-9,15-dioxoprost-5,13-dienoate + NADPH + H+ (R04557, EC 1.3.1.48). Catalysed by prostaglandin reductase 1: 109405108, 109421838, 109421839, 109422149, 109428339, 109428440, 115260627, 115260646.
  Prostaglandin H2 <=> Prostaglandin D2 (R02266, EC 5.3.99.2). Catalysed by prostaglandin-H2 D-isomerase / glutathione transferase: GstS1 (109401280).
  15(S)-HPETE => (15S)-15-Hydroxy-5,8,11-cis-13-trans-eicosatetraenoate. 2 Glutathione + 15(S)-HPETE <=> Glutathione disulfide + (15S)-15-Hydroxy-5,8,11-cis-13-trans-eicosatetraenoate + H2O (R07035, EC 1.11.1.12). Catalysed by phospholipid-hydroperoxide glutathione peroxidase: 109401758.
  Leukotriene A4 => Leukotriene B4. Leukotriene A4 + H2O <=> Leukotriene B4 (R03057, EC 3.3.2.6). Catalysed by leukotriene-A4 hydrolase: 109398621, 109404731.
  Leukotriene B4 => 12-Keto-leukotriene B4. Leukotriene B4 + NAD+ <=> 12-Keto-leukotriene B4 + H+ + NADH (R03863, EC 1.3.1.48). Catalysed by prostaglandin reductase 1: 109405108, 109421838, 109421839, 109422149, 109428339, 109428440, 115260627, 115260646.
  Leukotriene B4 => 12-Keto-leukotriene B4. Leukotriene B4 + NADP+ <=> 12-Keto-leukotriene B4 + H+ + NADPH (R03864, EC 1.3.1.48). Catalysed by prostaglandin reductase 1: 109405108, 109421838, 109421839, 109422149, 109428339, 109428440, 115260627, 115260646.
  Leukotriene C4 => Leukotriene D4. Leukotriene C4 + H2O <=> Leukotriene D4 + L-Glutamate (R09875, EC 3.4.19.14). Catalysed by gamma-glutamyltranspeptidase / glutathione hydrolase / leukotriene-C4 hydrolase: 109402225, 109402226, 109416314, 109427668, 109431412, 115267222, 115267223, 115267224, 115267226.
  5(S)-HPETE => 5(S)-HETE. 2 Glutathione + 5(S)-HPETE <=> Glutathione disulfide + 5(S)-HETE + H2O (R07034, EC 1.11.1.12). Catalysed by phospholipid-hydroperoxide glutathione peroxidase: 109401758.
  12(S)-HPETE => 12(S)-HETE. 2 Glutathione + 12(S)-HPETE <=> Glutathione disulfide + 12(S)-HETE + H2O (R13043, EC 1.11.1.12). Catalysed by phospholipid-hydroperoxide glutathione peroxidase: 109401758.
